S-adenosyl-L-methionine biosynthesis in Mycobacterium sherrisii

Class: Amino-acid biosynthesis. Proteins placed by automatic annotation (unreviewed entries).

Sub-pathway: S-adenosyl-L-methionine from L-methionine
Step 1 of 1: methionine adenosyltransferase (EC 2.5.1.6). Genes: metK (BHQ21_20715, A0A1E3SNH6)
  L-methionine + ATP + H2O = S-adenosyl-L-methionine + phosphate + diphosphate [RHEA:21080]
